Isopentenyl diphosphate biosynthesis via DXP pathway in Tepidibacillus fermentans

Class: Isoprenoid biosynthesis. Proteins placed by automatic annotation (unreviewed entries).

Sub-pathway: isopentenyl diphosphate from 1-deoxy-D-xylulose 5-phosphate
Step 1 of 6: 1-deoxy-D-xylulose-5-phosphate reductoisomerase (EC 1.1.1.267). Genes: dxr (EDD72_10759, A0A4R3KI97)
  2-C-methyl-D-erythritol 4-phosphate + NADP(+) = 1-deoxy-D-xylulose 5-phosphate + NADPH + H(+) [RHEA:13717]
Step 2 of 6: 2-C-methyl-D-erythritol 4-phosphate cytidylyltransferase (EC 2.7.7.60). Genes: ispD (EDD72_11269, A0A4R3KER3)
  2-C-methyl-D-erythritol 4-phosphate + CTP + H(+) = 4-CDP-2-C-methyl-D-erythritol + diphosphate [RHEA:13429]
Step 3 of 6: 4-(cytidine 5'-diphospho)-2-C-methyl-D-erythritol kinase (EC 2.7.1.148). Genes: ispE (EDD72_11845, A0A4R3KB55)
  4-CDP-2-C-methyl-D-erythritol + ATP = 4-CDP-2-C-methyl-D-erythritol 2-phosphate + ADP + H(+) [RHEA:18437]
Step 4 of 6: 2-C-methyl-D-erythritol 2,4-cyclodiphosphate synthase (EC 4.6.1.12). Genes: ispF (EDD72_11268, A0A4V2USI7)
  4-CDP-2-C-methyl-D-erythritol 2-phosphate = 2-C-methyl-D-erythritol 2,4-cyclic diphosphate + CMP [RHEA:23864]
Step 5 of 6: (E)-4-hydroxy-3-methylbut-2-enyl-diphosphate synthase (flavodoxin) (EC 1.17.7.3). Genes: ispG (EDD72_10761, A0A4R3KHV2)
  (2E)-4-hydroxy-3-methylbut-2-enyl diphosphate + oxidized [flavodoxin] + H2O + 2 H(+) = 2-C-methyl-D-erythritol 2,4-cyclic diphosphate + reduced [flavodoxin] [RHEA:43604]
Step 6 of 6: 4-hydroxy-3-methylbut-2-enyl diphosphate reductase (EC 1.17.7.4). Genes: ispH (EDD72_10963, A0A4R3KGE7)
  isopentenyl diphosphate + 2 oxidized [2Fe-2S]-[ferredoxin] + H2O = (2E)-4-hydroxy-3-methylbut-2-enyl diphosphate + 2 reduced [2Fe-2S]-[ferredoxin] + 2 H(+) [RHEA:24488]
  dimethylallyl diphosphate + 2 oxidized [2Fe-2S]-[ferredoxin] + H2O = (2E)-4-hydroxy-3-methylbut-2-enyl diphosphate + 2 reduced [2Fe-2S]-[ferredoxin] + 2 H(+) [RHEA:24825]
